Organism: Anopheles sinensis. Proteins placed by automatic annotation (unreviewed entries).

Sub-pathway: phosphatidylglycerol from CDP-diacylglycerol
Step 1 of 2: CDP-diacylglycerol--glycerol-3-phosphate 1-phosphatidyltransferase (EC 2.7.8.5). Genes: ASIC013978 (A0A084W715)
  a CDP-1,2-diacyl-sn-glycerol + sn-glycerol 3-phosphate = a 1,2-diacyl-sn-glycero-3-phospho-(1'-sn-glycero-3'-phosphate) + CMP + H(+) [RHEA:12593]

Pathway: phosphatidylglycerol biosynthesis (phospholipid metabolism) in Anopheles sinensis.
